Organism: Raineyella antarctica. Proteins placed by automatic annotation (unreviewed entries).

Member: phosphatidylglycerol--prolipoprotein diacylglyceryl transferase (EC 2.5.1.145). Genes: lgt (GA0111570_10537, A0A1G6GTK4), lgt (GA0111570_11149, A0A1G6HKZ2)
  L-cysteinyl-[prolipoprotein] + a 1,2-diacyl-sn-glycero-3-phospho-(1'-sn-glycerol) = an S-1,2-diacyl-sn-glyceryl-L-cysteinyl-[prolipoprotein] + sn-glycerol 1-phosphate + H(+) [RHEA:56712]

Pathway: lipoprotein biosynthesis (diacylglyceryl transfer) (protein modification) in Raineyella antarctica.
